MapMan bin: 2 > 1 > 1 > 2
Species: Solanum tuberosum
Database: MapMan bin assignment (Mercator4 v7, UniTato)
Identifier: 2.1.1.2
Parent bin: Cellular respiration > glycolysis > cytosolic glycolysis

Genes assigned to this bin (3):
- Soltu.DM.07G027740
- Soltu.DM.09G004030
- Soltu.DM.10G024820
